A KEGG organism pathway
Organism: Mycobacterium hainanense (Prokaryotes > Bacteria > Actinomycetota > Mycobacterium)
Genes are placed on KEGG's reference pathway by orthology. The organism may not use every step.
Only part of this genome's gene assignments is listed here.

[Reactions]
* 2-Dehydro-3-deoxy-D-arabino-heptonate 7-phosphate => 3-Dehydroquinate. 2-Dehydro-3-deoxy-D-arabino-heptonate 7-phosphate <=> 3-Dehydroquinate + Orthophosphate (R03083, EC 4.2.3.4). Catalysed by 3-dehydroquinate synthase: aroB (ACEL92_16570).
* 3-Dehydroquinate <=> 3-Dehydroshikimate. 3-Dehydroquinate <=> 3-Dehydroshikimate + H2O (R03084, EC 4.2.1.10). Catalysed by 3-dehydroquinate dehydratase II: aroQ (ACEL92_16565).
* Shikimate 3-phosphate <=> 5-O-(1-Carboxyvinyl)-3-phosphoshikimate. Phosphoenolpyruvate + Shikimate 3-phosphate <=> Orthophosphate + 5-O-(1-Carboxyvinyl)-3-phosphoshikimate (R03460, EC 2.5.1.19). Catalysed by 3-phosphoshikimate 1-carboxyvinyltransferase: aroA (ACEL92_21220).
* 5-O-(1-Carboxyvinyl)-3-phosphoshikimate => Chorismate. 5-O-(1-Carboxyvinyl)-3-phosphoshikimate <=> Chorismate + Orthophosphate (R01714, EC 4.2.3.5). Catalysed by chorismate synthase: aroC (ACEL92_16580).
* Indoleglycerol phosphate <=> L-Tryptophan. L-Serine + Indoleglycerol phosphate <=> L-Tryptophan + D-Glyceraldehyde 3-phosphate + H2O (R02722, EC 4.2.1.20). Catalysed by tryptophan synthase alpha chain: trpA (ACEL92_15305).
* Prephenate => Phenylpyruvate. Prephenate <=> Phenylpyruvate + H2O + CO2 (R01373, EC 4.2.1.51). Catalysed by prephenate dehydratase: pheA (ACEL92_01140).
* L-Arogenate => L-Phenylalanine. L-Arogenate <=> L-Phenylalanine + H2O + CO2 (R00691, EC 4.2.1.51). Catalysed by prephenate dehydratase: pheA.
* Indoleglycerol phosphate <=> Indole. Indoleglycerol phosphate <=> Indole + D-Glyceraldehyde 3-phosphate (R02340, EC 4.2.1.20). Catalysed by tryptophan synthase alpha chain: trpA.
* Indole => L-Tryptophan. L-Serine + Indole <=> L-Tryptophan + H2O (R00674, EC 4.2.1.20). Catalysed by tryptophan synthase alpha chain: trpA.

Name of this pathway: Phenylalanine, tyrosine and tryptophan biosynthesis - Mycobacterium hainanense
KEGG pathway mhaf00400
Class: Metabolism > Amino acid metabolism
